Tricarboxylic acid cycle in Teichococcus deserti

Class: Carbohydrate metabolism. Proteins placed by automatic annotation (unreviewed entries).

Sub-pathway: succinate from succinyl-CoA (ligase route)
Step 1 of 1: succinate--CoA ligase (ADP-forming) (EC 6.2.1.5); succinate--CoA ligase (GDP-forming) (EC 6.2.1.4). Genes: sucD (BKE38_14400, A0A1V2H1H1)
  succinate + ATP + CoA = succinyl-CoA + ADP + phosphate [RHEA:17661]
  GTP + succinate + CoA = succinyl-CoA + GDP + phosphate [RHEA:22120]
Step 1 of 1: succinate--CoA ligase (ADP-forming) (EC 6.2.1.5); succinate--CoA ligase (GDP-forming) (EC 6.2.1.4); malate--CoA ligase (EC 6.2.1.9). Genes: sucC (BKE38_14395, A0A1V2H0Z7)
  succinate + ATP + CoA = succinyl-CoA + ADP + phosphate [RHEA:17661]
  GTP + succinate + CoA = succinyl-CoA + GDP + phosphate [RHEA:22120]
  (S)-malate + ATP + CoA = (S)-malyl-CoA + ADP + phosphate [RHEA:26193]

Sub-pathway: fumarate from succinate (eukaryal route)
Step 1 of 1: succinate dehydrogenase (EC 1.3.5.1). Genes: BKE38_14365 (A0A1V2H0W0), BKE38_14370 (A0A1V2H162)
  a quinone + succinate = fumarate + a quinol [RHEA:40523]

Sub-pathway: (S)-malate from fumarate
Step 1 of 1: fumarate hydratase (EC 4.2.1.2). Genes: fumC (BKE38_26585, A0A1V2GUN6)
  (S)-malate = fumarate + H2O [RHEA:12460]

Sub-pathway: oxaloacetate from (S)-malate (quinone route)
Step 1 of 1: malate dehydrogenase (quinone) (EC 1.1.5.4). Genes: mqo (BKE38_19830, A0A1V2GYQ9)
  (S)-malate + a quinone = a quinol + oxaloacetate [RHEA:46012]

Sub-pathway: isocitrate from oxaloacetate
Step 1 of 2: citrate synthase (unknown stereospecificity) (EC 2.3.3.16); citrate (Si)-synthase (EC 2.3.3.1). Genes: BKE38_24130 (A0A1V2GWJ0), BKE38_09205 (A0A1V2H3X9)
  oxaloacetate + acetyl-CoA + H2O = citrate + CoA + H(+) [RHEA:16845]
Step 2 of 2: aconitate hydratase (EC 4.2.1.3). Genes: BKE38_07095 (A0A1V2H4V7)
  citrate = D-threo-isocitrate [RHEA:10336]
Step 2 of 2: aconitate hydratase (EC 4.2.1.3); 2-methylisocitrate dehydratase (EC 4.2.1.99). Genes: BKE38_26650 (A0A1V2GVR9), BKE38_03330 (A0A1V2H7A6)
  citrate = D-threo-isocitrate [RHEA:10336]
  (2S,3R)-3-hydroxybutane-1,2,3-tricarboxylate = 2-methyl-cis-aconitate + H2O [RHEA:17941]

Not placed at a step:
Other members. Genes: BKE38_14360 (A0A1V2H321)
